Phospholipid metabolism in Vulcanibacillus modesticaldus

Class: Lipid metabolism. Proteins placed by automatic annotation (unreviewed entries).

Member: acyl phosphate:glycerol-3-phosphate acyltransferase (EC 2.3.1.275). Genes: plsY (BHF71_02185, A0A1D2YUM4), plsY (BHF71_07110, A0A1D2YWE8)
  an acyl phosphate + sn-glycerol 3-phosphate = a 1-acyl-sn-glycero-3-phosphate + phosphate [RHEA:34075]
Member: phosphate acyltransferase (EC 2.3.1.274). Genes: plsX (BHF71_00145, A0A1D2YXP9)
  a fatty acyl-[ACP] + phosphate = an acyl phosphate + holo-[ACP] [RHEA:42292]
